A KEGG organism pathway
Organism: Henckelia pumila (Eukaryotes > Plants > Eudicots > African violet family)
Genes are placed on KEGG's reference pathway by orthology. The organism may not use every step.
Only part of this genome's gene assignments is listed here.

Reaction sequence 1
1) D-Mannose => D-Mannose 6-phosphate. ATP + D-Mannose <=> ADP + D-Mannose 6-phosphate (R01326, EC 2.7.1.1). Catalysed by hexokinase: 140862280.
2) D-Mannose 6-phosphate <=> D-Mannose 1-phosphate (R01818, EC 5.4.2.8). Catalysed by phosphomannomutase: 140865702.
3) D-Mannose 1-phosphate => GDP-mannose. GTP + D-Mannose 1-phosphate <=> Diphosphate + GDP-mannose (R00885, EC 2.7.7.13). Catalysed by mannose-1-phosphate guanylyltransferase: 140866871, 140880072.

Reaction sequence 2
1) GDP-mannose => GDP-4-dehydro-6-deoxy-D-mannose. GDP-mannose <=> GDP-4-dehydro-6-deoxy-D-mannose + H2O (R00888, EC 4.2.1.47). Catalysed by GDPmannose 4,6-dehydratase: 140865230.
2) GDP-4-dehydro-6-deoxy-D-mannose => GDP-L-fucose. GDP-L-fucose + NADP+ <=> GDP-4-dehydro-6-deoxy-D-mannose + NADPH + H+ (R05692, EC 1.1.1.271). Catalysed by GDP-L-fucose synthase: 140891713.

Further reactions
D-Fructose => D-Fructose 6-phosphate. ATP + D-Fructose <=> ADP + D-Fructose 6-phosphate (R00760, EC 2.7.1.1). Catalysed by hexokinase: 140862280.
D-Fructose 1,6-bisphosphate => D-Fructose 6-phosphate. D-Fructose 1,6-bisphosphate + H2O <=> D-Fructose 6-phosphate + Orthophosphate (R00762, EC 3.1.3.11). Catalysed by fructose-1,6-bisphosphatase I: 140887972, 140891219.
D-Fructose 1,6-bisphosphate <=> D-Glyceraldehyde 3-phosphate. D-Fructose 1,6-bisphosphate <=> Glycerone phosphate + D-Glyceraldehyde 3-phosphate (R01068, EC 4.1.2.13). Catalysed by fructose-bisphosphate aldolase, class I: 140879517, 140886972.
beta-D-Fructose 2,6-bisphosphate => D-Fructose 6-phosphate. beta-D-Fructose 2,6-bisphosphate + H2O <=> D-Fructose 6-phosphate + Orthophosphate (R00763, EC 3.1.3.46). Catalysed by 6-phosphofructo-2-kinase / fructose-2,6-biphosphatase 3: 140892479.
D-Fructose 1-phosphate <=> Glycerone phosphate + D-Glyceraldehyde (R02568, EC 4.1.2.13). Catalysed by fructose-bisphosphate aldolase, class I: 140879517, 140886972.
beta-D-Fructose 2,6-bisphosphate => beta-D-Fructose 6-phosphate. beta-D-Fructose 2,6-bisphosphate + H2O <=> beta-D-Fructose 6-phosphate + Orthophosphate (R02731, EC 3.1.3.46). Catalysed by 6-phosphofructo-2-kinase / fructose-2,6-biphosphatase 3: 140892479.
1,4-beta-D-Mannan => D-Mannose. 1,4-beta-D-Mannan + (n-1) H2O <=> n D-Mannose (R01332, EC 3.2.1.78). Catalysed by mannan endo-1,4-beta-mannosidase: 140863420.
D-Sorbitol <=> D-Fructose. D-Sorbitol + NAD+ <=> D-Fructose + NADH + H+ (R00875, EC 1.1.1.14). Catalysed by L-iditol 2-dehydrogenase: 140894704.
alpha-D-Glucose <=> D-Fructose (R00878, EC 5.3.1.5). Catalysed by xylose isomerase: 140880482.

This pathway is Fructose and mannose metabolism - Henckelia pumila.
KEGG pathway hpum00051
Class: Metabolism > Carbohydrate metabolism

Modules complete in this genome
GDP-L-Fuc biosynthesis, GDP-Man => GDP-L-Fuc (M01016)
GDP-Man biosynthesis, Man => GDP-Man (M01015)
GDP-Man biosynthesis, Fru-6P => GDP-Man (M01000)
